A KEGG organism pathway
Organism: Kordiimonas sp. SCSIO 12610 (Prokaryotes > Bacteria > Alphaproteobacteria > Kordiimonas)
Derived from the reference map by orthology, which does not show that the pathway is active here.
Only part of this genome's gene assignments is listed here.

Reaction sequence 1 (genes listed for only part of it):
Step 1: Glycine + NAD+ => ADP-5-ethyl-4-methylthiazole-2-carboxylate. Reaction R12026.
Step 2: ADP-5-ethyl-4-methylthiazole-2-carboxylate => 2-(2-Carboxy-4-methylthiazol-5-yl)ethyl phosphate. Reaction R10711.
Step 3: New starting compound: Aminoimidazole ribotide => 4-Amino-2-methyl-5-(phosphooxymethyl)pyrimidine. Aminoimidazole ribotide + S-Adenosyl-L-methionine <=> 4-Amino-2-methyl-5-(phosphooxymethyl)pyrimidine + 5'-Deoxyadenosine + L-Methionine + Formate + CO (R03472, EC 4.1.99.17). Catalysed by phosphomethylpyrimidine synthase: thiC (KFF44_07345).
Step 4: 4-Amino-2-methyl-5-(phosphooxymethyl)pyrimidine => 4-Amino-5-hydroxymethyl-2-methylpyrimidine diphosphate. ATP + 4-Amino-2-methyl-5-(phosphooxymethyl)pyrimidine <=> ADP + 4-Amino-5-hydroxymethyl-2-methylpyrimidine diphosphate (R04509, EC 2.7.4.7). Catalysed by hydroxymethylpyrimidine/phosphomethylpyrimidine kinase: thiD (KFF44_06015).
Step 5: 4-Amino-5-hydroxymethyl-2-methylpyrimidine diphosphate + 2-(2-Carboxy-4-methylthiazol-5-yl)ethyl phosphate => Thiamin monophosphate. 4-Amino-5-hydroxymethyl-2-methylpyrimidine diphosphate + 2-(2-Carboxy-4-methylthiazol-5-yl)ethyl phosphate <=> Thiamin monophosphate + Diphosphate + CO2 (R10712, EC 2.5.1.3). Catalysed by thiamine-phosphate pyrophosphorylase: thiE (KFF44_14415).
Step 6: Thiamin monophosphate => Thiamin diphosphate. ATP + Thiamin monophosphate <=> ADP + Thiamin diphosphate (R00617, EC 2.7.4.16). Catalysed by thiamine-monophosphate kinase: thiL (KFF44_09775).

Reaction sequence 2 (genes listed for only part of it):
Step 1: 5-(2-Hydroxyethyl)-4-methylthiazole => 4-Methyl-5-(2-phosphooxyethyl)thiazole. Reaction R04448.
Step 2: New starting compound: 4-Amino-5-hydroxymethyl-2-methylpyrimidine => 4-Amino-2-methyl-5-(phosphooxymethyl)pyrimidine. ATP + 4-Amino-5-hydroxymethyl-2-methylpyrimidine <=> ADP + 4-Amino-2-methyl-5-(phosphooxymethyl)pyrimidine (R03471, EC 2.7.1.49). Catalysed by hydroxymethylpyrimidine/phosphomethylpyrimidine kinase: thiD.
Step 3: 4-Amino-2-methyl-5-(phosphooxymethyl)pyrimidine => 4-Amino-5-hydroxymethyl-2-methylpyrimidine diphosphate. Reaction R04509 (thiD), as in step 4 of reaction sequence 1.
Step 4: 4-Amino-5-hydroxymethyl-2-methylpyrimidine diphosphate + 4-Methyl-5-(2-phosphooxyethyl)thiazole => Thiamin monophosphate. 4-Amino-5-hydroxymethyl-2-methylpyrimidine diphosphate + 4-Methyl-5-(2-phosphooxyethyl)thiazole <=> Diphosphate + Thiamin monophosphate (R03223, EC 2.5.1.3). Catalysed by thiamine-phosphate pyrophosphorylase: thiE.

Further reactions:
* Thiamin monophosphate => Thiamine. Thiamin monophosphate + H2O <=> Thiamine + Orthophosphate (R02135, EC 3.1.3.1). Catalysed by alkaline phosphatase: KFF44_10190.
* D-Glyceraldehyde 3-phosphate + Pyruvate => 1-Deoxy-D-xylulose 5-phosphate. Pyruvate + D-Glyceraldehyde 3-phosphate <=> 1-Deoxy-D-xylulose 5-phosphate + CO2 (R05636, EC 2.2.1.7). Catalysed by 1-deoxy-D-xylulose-5-phosphate synthase: dxs (KFF44_07630).

Name of this pathway: Thiamine metabolism - Kordiimonas sp. SCSIO 12610
KEGG pathway koz00730
Class: Metabolism > Metabolism of cofactors and vitamins
